PpGpp biosynthesis in Avibacterium volantium

Class: Purine metabolism. Proteins placed by automatic annotation (unreviewed entries).

Sub-pathway: ppGpp from GDP
Step 1 of 1: guanosine-3',5'-bis(diphosphate) 3'-diphosphatase (EC 3.1.7.2). Genes: spoT (NCTC3438_02047, A0A3S4KYA2)
  guanosine 3',5'-bis(diphosphate) + H2O = GDP + diphosphate + H(+) [RHEA:14253]
